AGORA2 Acaryochloris marina MBIC11017: CoA synthesis
Organism: Acaryochloris marina MBIC11017
11 reactions and 9 genes.

- 3-methyl-2-oxobutanoate + Water + 5,10-Methylenetetrahydrofolate → 2-Dehydropantoate + 5,6,7,8-Tetrahydrofolate in the cytosol. 3-methyl-2-oxobutanoate hydroxymethyltransferase (EC 2.1.2.11), encoded by Acaryochloris_marina_MBIC11017__.RAST.CDS.2028.
- 2-Dehydropantoate + proton + Nicotinamide adenine dinucleotide phosphate - reduced ⇌ Nicotinamide adenine dinucleotide phosphate + (R)-Pantoate in the cytosol. 2 dehydropantoate 2 reductase (EC 1.1.1.169), encoded by Acaryochloris_marina_MBIC11017__.RAST.CDS.5562.
- beta-alanine + ATP + (R)-Pantoate → AMP + proton + (R)-Pantothenate + Diphosphate in the cytosol. pantothenate synthase (EC 6.3.2.1), encoded by Acaryochloris_marina_MBIC11017__.RAST.CDS.2616.
- ATP + (R)-Pantothenate → D-4-Phosphopantothenate + ADP + proton in the cytosol. Pantothenate Kinase (EC 2.7.1.33), encoded by Acaryochloris_marina_MBIC11017__.RAST.CDS.1137.
- D-4-Phosphopantothenate + ATP + L-cysteine → N-((R)-4-Phosphopantothenoyl)-L-cysteine + AMP + proton + Diphosphate in the cytosol. Phosphopantothenate-Cysteine Ligase (EC 6.3.2.-, 6.3.2.5), encoded by Acaryochloris_marina_MBIC11017__.RAST.CDS.110.
- N-((R)-4-Phosphopantothenoyl)-L-cysteine + proton → Carbon dioxide + Pantetheine 4-phosphate in the cytosol. Phosphopantothenoylcysteine Decarboxylase (EC 4.1.1.36), encoded by Acaryochloris_marina_MBIC11017__.RAST.CDS.110 and Acaryochloris_marina_MBIC11017__.RAST.CDS.110.
- ATP + proton + Pantetheine 4-phosphate → Dephospho-CoA + Diphosphate in the cytosol. Phosphopantetheine Adenylyltransferase (Ec 2.7.7.3), encoded by Acaryochloris_marina_MBIC11017__.RAST.CDS.4068.
- ATP + Dephospho-CoA → ADP + Coenzyme A + proton in the cytosol. Dephospho Coenzyme A Kinase (EC 2.7.1.24), encoded by Acaryochloris_marina_MBIC11017__.RAST.CDS.2768.
- D-4-Phosphopantothenate + CTP + L-cysteine → N-((R)-4-Phosphopantothenoyl)-L-cysteine + CMP + proton + Diphosphate in the cytosol. (R)-4-Phosphopantothenate:L-Cysteine Ligase Ec:6.3.2.5, encoded by Acaryochloris_marina_MBIC11017__.RAST.CDS.110.
- apoprotein + Coenzyme A → acyl carrier protein + proton + adenosine 3,5-bismonophosphate(4-) in the cytosol. acyl-carrier protein synthase (EC 2.7.8.7), encoded by Acaryochloris_marina_MBIC11017__.RAST.CDS.6649.
- acyl carrier protein + Water → apoprotein + proton + Pantetheine 4-phosphate in the cytosol. [acyl-carrier-protein] phosphodiesterase (EC 3.1.4.14), encoded by Acaryochloris_marina_MBIC11017__.RAST.CDS.2094.

Genes: Acaryochloris_marina_MBIC11017__.RAST.CDS.6649, Acaryochloris_marina_MBIC11017__.RAST.CDS.2094, Acaryochloris_marina_MBIC11017__.RAST.CDS.2768, Acaryochloris_marina_MBIC11017__.RAST.CDS.5562, Acaryochloris_marina_MBIC11017__.RAST.CDS.2028, Acaryochloris_marina_MBIC11017__.RAST.CDS.2616, Acaryochloris_marina_MBIC11017__.RAST.CDS.1137, Acaryochloris_marina_MBIC11017__.RAST.CDS.110, Acaryochloris_marina_MBIC11017__.RAST.CDS.4068